Organism: Mycobacteroides franklinii. Proteins placed by automatic annotation (unreviewed entries).

Sub-pathway: S-adenosyl-L-methionine from L-methionine
Step 1 of 1: methionine adenosyltransferase (EC 2.5.1.6). Genes: metK (CCUG63697_03536, A0A4R8QZM1)
  L-methionine + ATP + H2O = S-adenosyl-L-methionine + phosphate + diphosphate [RHEA:21080]

Pathway: S-adenosyl-L-methionine biosynthesis (amino-acid biosynthesis) in Mycobacteroides franklinii.
